MapMan bin: Nucleotide metabolism > pyrimidines > catabolism
Species: Cucumis sativus
Database: MapMan bin assignment (MapMan store resource 536)
Identifier: 6.2.4
Parent bin: Nucleotide metabolism > pyrimidines
Child terms with annotated genes: Nucleotide metabolism > pyrimidines > catabolism > pyrimidine monophosphate hydrolase (1); Nucleotide metabolism > pyrimidines > catabolism > cytidine deaminase (CDA) (1); Nucleotide metabolism > pyrimidines > catabolism > dihydropyrimidine dehydrogenase (PYD1) (1); Nucleotide metabolism > pyrimidines > catabolism > dihydopyrimidine aminohydrolase (PYD2) (1); Nucleotide metabolism > pyrimidines > catabolism > beta-ureidopropionase (PYD3) (1); Nucleotide metabolism > pyrimidines > catabolism > alanine aminotransferase (PYD4) (4); Nucleotide metabolism > pyrimidines > catabolism > pseudouridine catabolic pathway (2)

Nucleotide metabolism > pyrimidines > catabolism > pyrimidine monophosphate hydrolase (1):
- csav3_5g035170

Nucleotide metabolism > pyrimidines > catabolism > cytidine deaminase (CDA) (1):
- csav3_1g040320

Nucleotide metabolism > pyrimidines > catabolism > dihydropyrimidine dehydrogenase (PYD1) (1):
- csav3_1g007330

Nucleotide metabolism > pyrimidines > catabolism > dihydopyrimidine aminohydrolase (PYD2) (1):
- csav3_6g038890

Nucleotide metabolism > pyrimidines > catabolism > beta-ureidopropionase (PYD3) (1):
csav3_7g006870

Nucleotide metabolism > pyrimidines > catabolism > alanine aminotransferase (PYD4) (4):
csav3_3g033240, csav3_4g004900, csav3_4g026970, csav3_ung183400

Nucleotide metabolism > pyrimidines > catabolism > pseudouridine catabolic pathway (2):
csav3_7g023300, csav3_1g043140
